CTP biosynthesis via de novo pathway in Bacillus methanolicus MGA3

Class: Pyrimidine metabolism. Proteins placed by automatic annotation (unreviewed entries).

Sub-pathway: UDP from UMP (UMPK route)
Step 1 of 1: UMP kinase (EC 2.7.4.22). Genes: pyrH (BMMGA3_06265, I3DZE0)
  UMP + ATP = UDP + ADP [RHEA:24400]

Sub-pathway: CTP from UDP
Step 2 of 2: CTP synthase (glutamine hydrolyzing) (EC 6.3.4.2). Genes: pyrG (BMMGA3_16140, I3EBM9)
  UTP + L-glutamine + ATP + H2O = CTP + L-glutamate + ADP + phosphate + 2 H(+) [RHEA:26426]
  L-glutamine + H2O = L-glutamate + NH4(+) [RHEA:15889]
  UTP + NH4(+) + ATP = CTP + ADP + phosphate + 2 H(+) [RHEA:16597]
